A KEGG organism pathway
Organism: Saccharibacillus brassicae (Prokaryotes > Bacteria > Bacilli > Saccharibacillus)
Derived from the reference map by orthology, which does not show that the pathway is active here.

Reactions
- 3-Oxopropanoate => Acetyl-CoA. 3-Oxopropanoate + CoA + NAD+ <=> Acetyl-CoA + CO2 + NADH + H+ (R00705, EC 1.2.1.18, 1.2.1.27). Catalysed by malonate-semialdehyde dehydrogenase (acetylating) / methylmalonate-semialdehyde dehydrogenase: FFV09_05810.
- 3-Oxopropanoate => Acetyl-CoA. 3-Oxopropanoate + CoA + NADP+ <=> Acetyl-CoA + CO2 + NADPH + H+ (R00706, EC 1.2.1.18). Catalysed by malonate-semialdehyde dehydrogenase (acetylating) / methylmalonate-semialdehyde dehydrogenase: FFV09_05810.
- Oxaloacetate + Propanoyl-CoA <=> 2-Methylcitrate. 2-Methylcitrate + CoA <=> Propanoyl-CoA + Oxaloacetate + H2O (R00931, EC 2.3.3.5). Catalysed by 2-methylcitrate synthase: citZ (FFV09_18000).
- (Z)-But-2-ene-1,2,3-tricarboxylate <=> (2S,3R)-3-Hydroxybutane-1,2,3-tricarboxylate. (2S,3R)-3-Hydroxybutane-1,2,3-tricarboxylate <=> (Z)-But-2-ene-1,2,3-tricarboxylate + H2O (R04425, EC 4.2.1.99). Catalysed by aconitate hydratase A / 2-methylisocitrate dehydratase: acnA (FFV09_14010).
- Propanoyl-CoA <=> Propionyladenylate. Propionyladenylate + CoA <=> AMP + Propanoyl-CoA (R00926, EC 6.2.1.1). Catalysed by acetyl-CoA synthetase: FFV09_21025, acsA (FFV09_23560).
- Propionyladenylate <=> Propanoate. ATP + Propanoate <=> Diphosphate + Propionyladenylate (R01354, EC 6.2.1.1). Catalysed by acetyl-CoA synthetase: FFV09_21025, acsA.
- Propanoyl phosphate <=> Propanoyl-CoA. Propanoyl-CoA + Orthophosphate <=> Propanoyl phosphate + CoA (R00921, EC 2.3.1.8). Catalysed by putative phosphotransacetylase: FFV09_19925.
- 2-Oxobutanoate <=> Propanoyl-CoA. 2-Oxobutanoate + CoA <=> Propanoyl-CoA + Formate (R06987, EC 2.3.1.54). Catalysed by formate C-acetyltransferase: pflB (FFV09_01335).
- Thiamin diphosphate + 2-Oxobutanoate => 2-(alpha-Hydroxypropyl)thiamine diphosphate. 2-Oxobutanoate + Thiamin diphosphate <=> 2-(alpha-Hydroxypropyl)thiamine diphosphate + CO2 (R10996, EC 1.2.4.4). Catalysed by 2-oxoisovalerate dehydrogenase E1 component subunit alpha: FFV09_01075; 2-oxoisovalerate dehydrogenase E1 component subunit beta: FFV09_01070.
- 2-(alpha-Hydroxypropyl)thiamine diphosphate + Enzyme N6-(lipoyl)lysine <=> Enzyme N6-(S-propyldihydrolipoyl)lysine + Thiamin diphosphate (R10997, EC 1.2.4.4). Catalysed by 2-oxoisovalerate dehydrogenase E1 component subunit alpha: FFV09_01075; 2-oxoisovalerate dehydrogenase E1 component subunit beta: FFV09_01070.
- Enzyme N6-(S-propyldihydrolipoyl)lysine => Enzyme N6-(dihydrolipoyl)lysine + Propanoyl-CoA. Propanoyl-CoA + Enzyme N6-(dihydrolipoyl)lysine <=> CoA + Enzyme N6-(S-propyldihydrolipoyl)lysine (R10998, EC 2.3.1.168). Catalysed by 2-oxoisovalerate dehydrogenase E2 component (dihydrolipoyl transacylase): FFV09_01065.
- Enzyme N6-(dihydrolipoyl)lysine => Enzyme N6-(lipoyl)lysine. Enzyme N6-(dihydrolipoyl)lysine + NAD+ <=> Enzyme N6-(lipoyl)lysine + NADH + H+ (R07618, EC 1.8.1.4). Catalysed by dihydrolipoyl dehydrogenase: lpdA (FFV09_01080), lpdA (FFV09_22570).
- Propanoate <=> Propanoyl phosphate. ATP + Propanoate <=> ADP + Propanoyl phosphate (R01353, EC 2.7.2.1). Catalysed by acetate kinase: FFV09_00550.
- Propenoyl-CoA => Propanoyl-CoA. Propanoyl-CoA + NADP+ <=> Propenoyl-CoA + NADPH + H+ (R00919, EC 1.3.1.-). Catalysed by acrylyl-CoA reductase (NADPH): FFV09_19960.
- Acetyl-CoA => Malonyl-CoA. ATP + Acetyl-CoA + HCO3- <=> ADP + Orthophosphate + Malonyl-CoA (R00742, EC 6.4.1.2). Catalysed by acetyl-CoA carboxylase, biotin carboxylase subunit: accC (FFV09_01250); acetyl-CoA carboxylase carboxyl transferase subunit alpha: FFV09_17980; acetyl-CoA carboxylase carboxyl transferase subunit beta: FFV09_17975; acetyl-CoA carboxylase biotin carboxyl carrier protein: accB (FFV09_01255).
- (S)-Methylmalonate semialdehyde => Propanoyl-CoA. (S)-Methylmalonate semialdehyde + CoA + NAD+ <=> Propanoyl-CoA + CO2 + NADH + H+ (R00935, EC 1.2.1.27). Catalysed by malonate-semialdehyde dehydrogenase (acetylating) / methylmalonate-semialdehyde dehydrogenase: FFV09_05810.
- Succinate <=> Succinyl-CoA. ATP + Succinate + CoA <=> ADP + Orthophosphate + Succinyl-CoA (R00405, EC 6.2.1.5). Catalysed by succinyl-CoA synthetase alpha subunit: sucD (FFV09_19500); succinyl-CoA synthetase beta subunit: sucC (FFV09_19495).
- 2-Hydroxybutanoic acid <=> 2-Oxobutanoate. 2-Hydroxybutanoic acid + NAD+ <=> 2-Oxobutanoate + NADH + H+ (R01000, EC 1.1.1.27). Catalysed by L-lactate dehydrogenase: FFV09_13330, FFV09_22120.
- Glycerone phosphate => Methylglyoxal. Glycerone phosphate <=> Methylglyoxal + Orthophosphate (R01016, EC 4.2.3.3). Catalysed by methylglyoxal synthase: FFV09_00625.
- Hydroxyacetone => Propane-1,2-diol. Propane-1,2-diol + NAD+ <=> Hydroxyacetone + NADH + H+ (R10717, EC 1.1.1.6). Catalysed by glycerol dehydrogenase: FFV09_02460, FFV09_15610.
- (S)-Lactaldehyde <=> Methylglyoxal. (S)-Lactaldehyde + NADP+ <=> Methylglyoxal + NADPH + H+ (R02260, EC 1.1.1.283). Catalysed by methylglyoxal/glyoxal reductase: FFV09_15320, FFV09_20885.
- (S)-Lactaldehyde <=> Methylglyoxal. (S)-Lactaldehyde + NAD+ <=> Methylglyoxal + NADH + H+ (R10715, EC 1.1.1.6). Catalysed by glycerol dehydrogenase: FFV09_02460, FFV09_15610.

The pathway described above: Propanoate metabolism - Saccharibacillus brassicae
KEGG pathway saca00640
Class: Metabolism > Carbohydrate metabolism
